A KEGG organism pathway
Organism: Francisella adeliensis (Prokaryotes > Bacteria > other Gammaproteobacteria > Francisella)
Derived from the reference map by orthology, which does not show that the pathway is active here.

Genes
  CDH04_02175: RNA pyrophosphohydrolase [K08311; EC 3.6.1.-]
  CDH04_04225: ribonuclease E [K08300; EC 3.1.26.12]
  CDH04_06140: phosphopyruvate hydratase [K01689; EC 4.2.1.11]
  pnp (CDH04_06190): polyribonucleotide nucleotidyltransferase [K00962; EC 2.7.7.8]
  CDH04_05855: ATP-dependent RNA helicase RhlE [K11927; EC 5.6.2.7]
  rnr (CDH04_08320): ribonuclease R [K12573; EC 3.1.13.1]
  CDH04_04680: ATP-dependent RNA helicase [K05592; EC 5.6.2.7]
  rho (CDH04_02350): transcription termination factor Rho [K03628]
  CDH04_04095: molecular chaperone DnaK [K04043]
  groL (CDH04_07170): chaperonin GroEL [K04077; EC 5.6.1.7]
  CDH04_07380: RNA chaperone Hfq [K03666]
  ppk2 (CDH04_08370): polyphosphate kinase 2 [K22468; EC 2.7.4.34]

This pathway is RNA degradation - Francisella adeliensis.
KEGG pathway fad03018
Class: Genetic Information Processing > Folding, sorting and degradation
